Fatty acid biosynthesis in Gossypium laxum

Class: Lipid metabolism. Proteins placed by automatic annotation (unreviewed entries).

Member: beta-ketoacyl-[acyl-carrier-protein] synthase III (EC 2.3.1.180). Genes: Golax_012750 (A0A7J8ZQX0)
  malonyl-[ACP] + acetyl-CoA + H(+) = 3-oxobutanoyl-[ACP] + CO2 + CoA [RHEA:12080]
Member: very-long-chain 3-oxoacyl-CoA synthase (EC 2.3.1.199). Genes: Golax_016603 (A0A7J8YXM9), Golax_016313 (A0A7J8YY33), Golax_018687 (A0A7J8Z3Z8), Golax_025258 (A0A7J8ZEJ8), Golax_010215 (A0A7J8ZI14), Golax_010840 (A0A7J8ZJ08), Golax_011183 (A0A7J8ZJU4), Golax_011776 (A0A7J8ZMW4), Golax_012966 (A0A7J8ZQ73), Golax_013238 (A0A7J8ZSE7), Golax_005589 (A0A7J9A164), Golax_006953 (A0A7J9A588), Golax_007514 (A0A7J9A716), Golax_003270 (A0A7J9AEU4), Golax_004246 (A0A7J9AJP1), Golax_022255 (A0A7J9ANQ3), Golax_021774 (A0A7J9AP19), Golax_020385 (A0A7J9AZ78), Golax_025514 (A0A7J9B0A3), Golax_025417 (A0A7J9B4N7)
  a very-long-chain acyl-CoA + malonyl-CoA + H(+) = a very-long-chain 3-oxoacyl-CoA + CO2 + CoA [RHEA:32727]
Member: very-long-chain (3R)-3-hydroxyacyl-CoA dehydratase (EC 4.2.1.134). Genes: Golax_019982 (A0A7J8Z8C3)
  a very-long-chain (3R)-3-hydroxyacyl-CoA = a very-long-chain (2E)-enoyl-CoA + H2O [RHEA:45812]
Other members. Genes: Golax_020203 (A0A7J8Z9E9), Golax_003766 (A0A7J9AGJ5), Golax_000907 (A0A7J9AV80), Golax_023117 (A0A7J9B271)
